One subsystem of EMBL GEMs Domibacillus antri XD80, a genome-scale metabolic model of Domibacillus antri XD80: 58 reactions and 2 genes.
The model file names no subsystems; reactions are grouped by the subsystem or pathway that their identifiers have in BiGG, VMH, KEGG or MetaCyc, so a group may be only a fragment of its pathway.

1. LalaDgluMdap (tripeptide) transport via diffusion (extracellular to periplasm)
   L-alanine-D-glutamate-meso-2,6-diaminoheptanedioate [extracellular space] <-> L-alanine-D-glutamate-meso-2,6-diaminoheptanedioate [periplasm]

2. LalaDgluMdapDala (pentapeptide) transport via diffusion (extracellular to periplasm)
   L-alanine-D-glutamate-meso-2,6-diaminoheptanedioate-D-alanine [extracellular space] <-> L-alanine-D-glutamate-meso-2,6-diaminoheptanedioate-D-alanine [periplasm]

3. Acetate transport via diffusion (extracellular to periplasm)
   Acetate [extracellular space] <-> Acetate [periplasm]
   Genes: WP_075397294.1

4. D-alanyl-D-alanine (DalaDala) transport via diffusion (extracellular to periplasm)
   D-Alanyl-D-alanine [extracellular space] <-> D-Alanyl-D-alanine [periplasm]

5. GlcNAc-anhMurNAc transport via diffusion (extracellular to periplasm)
   N-Acetyl-D-glucosamine(anhydrous)N-Acetylmuramic acid [extracellular space] <-> N-Acetyl-D-glucosamine(anhydrous)N-Acetylmuramic acid [periplasm]

6. L-aspartate transport via diffusion (extracellular to periplasm)
   L-Aspartate [extracellular space] <-> L-Aspartate [periplasm]

7. Butyrate transport via diffusion (extracellular to periplasm)
   Butyrate (n-C4:0) [extracellular space] <-> Butyrate (n-C4:0) [periplasm]
   Genes: WP_075397294.1

8. Calcium (Ca+2) transport via diffusion (extracellular to periplasm), EC 3.6.3.8
   Calcium [extracellular space] <-> Calcium [periplasm]
   Genes: WP_075397294.1

9. Cadmium (Cd+2) transport via diffusion (extracellular to periplasm)
   Cadmium [extracellular space] <-> Cadmium [periplasm]
   Genes: WP_075397294.1

10. Chloride (Cl-1) transport via diffusion (extracellular to periplasm)
   Chloride [extracellular space] <-> Chloride [periplasm]
   Genes: WP_075397294.1

11. CO2 transport via diffusion (extracellular to periplasm)
   CO2 [extracellular space] <-> CO2 [periplasm]
   Genes: WP_075397294.1

12. Cobalt (Co+2) transport via diffusion (extracellular to periplasm)
   Co2+ [extracellular space] <-> Co2+ [periplasm]
   Genes: WP_075397294.1

13. Copper (Cu+2) transport via diffusion (extracellular to periplasm)
   Cu2+ [extracellular space] <-> Cu2+ [periplasm]
   Genes: WP_075397294.1

14. D-Alanine transport via diffusion (extracellular to periplasm)
   D-Alanine [extracellular space] <-> D-Alanine [periplasm]

15. D-arabinose transport via diffusion (extracellular to periplasm)
   D Arabinose [extracellular space] <-> D Arabinose [periplasm]
   Genes: WP_075396724.1

16. Ethanol transport via diffusion (extracellular to periplasm)
   Ethanol [extracellular space] <-> Ethanol [periplasm]
   Genes: WP_075397294.1

17. Iron (II) transport via diffusion (extracellular to periplasm)
   Fe2+ [extracellular space] <-> Fe2+ [periplasm]
   Genes: WP_075397294.1

18. Iron (III) transport via diffusion (extracellular to periplasm)
   Fe3+ [extracellular space] <-> Fe3+ [periplasm]
   Genes: WP_075397294.1

19. Formate transport via diffusion (extracellular to periplasm)
   Formate [extracellular space] <-> Formate [periplasm]
   Genes: WP_075397294.1

20. Fumarate transport via diffusion (extracellular to periplasm)
   Fumarate [extracellular space] <-> Fumarate [periplasm]

21. D-galactose transport via diffusion (extracellular to periplasm)
   D-Galactose [extracellular space] <-> D-Galactose [periplasm]

22. Glucose transport via diffusion (extracellular to periplasm)
   D-Glucose [extracellular space] <-> D-Glucose [periplasm]

23. D-glucuronat transport via diffusion (extracellular to periplasm)
   D-Glucuronate [extracellular space] <-> D-Glucuronate [periplasm]
   Genes: WP_075397294.1

24. Glycerol-3-phosphate transport via diffusion (extracellular to periplasm)
   Glycerol 3-phosphate [extracellular space] <-> Glycerol 3-phosphate [periplasm]

25. Glycerol transport via diffusion (extracellular to periplasm)
   Glycerol [extracellular space] <-> Glycerol [periplasm]
   Genes: WP_075397294.1

26. H2O transport via diffusion (extracellular to periplasm)
   H2O [extracellular space] <-> H2O [periplasm]
   Genes: WP_075397294.1 (can also be spontaneous)

27. Hydrogen transport via diffusion (extracellular to periplasm)
   H2 [extracellular space] <-> H2 [periplasm]
   Genes: WP_075397294.1

28. 3-hydroxycinnamic acid transport via diffusion (extracellular to periplasm)
   3-hydroxycinnamic acid [extracellular space] <-> 3-hydroxycinnamic acid [periplasm]

29. Mercury (Hg+2) transport via diffusion (extracellular to periplasm)
   Hg2+ [extracellular space] <-> Hg2+ [periplasm]

30. 3-(3-hydroxyphenyl)propionate transport via diffusion (extracellular to periplasm)
   3-(3-hydroxy-phenyl)propionate [extracellular space] <-> 3-(3-hydroxy-phenyl)propionate [periplasm]

31. Proton transport via diffusion (extracellular to periplasm)
   H+ [extracellular space] <-> H+ [periplasm]
   Genes: WP_075397294.1

32. Hypoxanthine transport via diffusion (extracellular to periplasm)
   Hypoxanthine [extracellular space] <-> Hypoxanthine [periplasm]
   Genes: WP_075397294.1

33. L-isoleucine transport via diffusion (extracellular to periplasm)
   L-Isoleucine [extracellular space] <-> L-Isoleucine [periplasm]
   Genes: WP_075397294.1

34. L-alanyl-L-glutamate transport via diffusion (extracellular to periplasm)
   L-alanine-L-glutamate [extracellular space] <-> L-alanine-L-glutamate [periplasm]

35. L-leucine transport via diffusion (extracellular to periplasm)
   L-Leucine [extracellular space] <-> L-Leucine [periplasm]
   Genes: WP_075397294.1

36. L-lysine transport via diffusion (extracellular to periplasm)
   L-Lysine [extracellular space] <-> L-Lysine [periplasm]
   Genes: WP_075397294.1

37. D-Malate transport via diffusion (extracellular to periplasm)
   D-Malate [extracellular space] <-> D-Malate [periplasm]

38. Malate transport via diffusion (extracellular to periplasm)
   L-Malate [extracellular space] <-> L-Malate [periplasm]

39. Melibiose transport via diffusion (extracellular to periplasm)
   Melibiose [extracellular space] <-> Melibiose [periplasm]

40. Methanol transport via diffusion (extracellular to periplasm)
   Methanol [extracellular space] <-> Methanol [periplasm]
   Genes: WP_075397294.1

41. Magnesium (Mg+2) transport via diffusion (extracellular to periplasm)
   Magnesium [extracellular space] <-> Magnesium [periplasm]
   Genes: WP_075397294.1

42. Manganese (Mn+2) transport via diffusion (extracellular to periplasm)
   Mn2+ [extracellular space] <-> Mn2+ [periplasm]
   Genes: WP_075397294.1

43. Sodium transport via diffusion (extracellular to periplasm)
   Sodium [extracellular space] <-> Sodium [periplasm]
   Genes: WP_075397294.1

44. Ammonia transport via diffusion (extracellular to periplasm)
   Ammonium [extracellular space] <-> Ammonium [periplasm]
   Genes: WP_075397294.1 (can also be spontaneous)

45. Nickel transport via diffusion (extracellular to periplasm)
   Nickel [extracellular space] <-> Nickel [periplasm]
   Genes: WP_075397294.1

46. Nitrite transport via diffusion (extracellular to periplasm)
   Nitrite [extracellular space] <-> Nitrite [periplasm]
   Genes: WP_075397294.1

47. Nitrate transport via diffusion (extracellular to periplasm)
   Nitrate [extracellular space] <-> Nitrate [periplasm]
   Genes: WP_075397294.1

48. Oxaloacetate transport via diffusion extracellular to periplasm, EC 5.3.2.2
   Oxaloacetate [extracellular space] <-> Oxaloacetate [periplasm]

49. Orotate transport via diffusion (extracellular to periplasm)
   Orotate [extracellular space] <-> Orotate [periplasm]

50. Phosphate transport via diffusion (extracellular to periplasm)
   Phosphate [extracellular space] <-> Phosphate [periplasm]
   Genes: WP_075397294.1

51. Propionate transport via diffusion
   Propionate (n-C3:0) [extracellular space] <-> Propionate (n-C3:0) [periplasm]
   Genes: WP_075397294.1

52. 3-phenylpropionate transport via diffusion (extracellular to periplasm)
   Phenylpropanoate [extracellular space] <-> Phenylpropanoate [periplasm]

53. Pyruvate transport via diffusion (extracellular to periplasm)
   Pyruvate [extracellular space] <-> Pyruvate [periplasm]
   Genes: WP_075397294.1

54. Sulfate transport via diffusion (extracellular to periplasm)
   Sulfate [extracellular space] <-> Sulfate [periplasm]
   Genes: WP_075397294.1

55. L-threonine transport via diffusion (extracellular to periplasm)
   L-Threonine [extracellular space] <-> L-Threonine [periplasm]

56. Uracil transport via diffusion (extracellular to periplasm)
   Uracil [extracellular space] <-> Uracil [periplasm]

57. L-valine transport via diffusion (extracellular to periplasm)
   L-Valine [extracellular space] <-> L-Valine [periplasm]
   Genes: WP_075397294.1

58. Zinc (Zn+2) transport via diffusion (extracellular to periplasm)
   Zinc [extracellular space] <-> Zinc [periplasm]
   Genes: WP_075397294.1

Genes: WP_075397294.1, WP_075396724.1

Subsystem: Transport, Outer Membrane Porin